PlantSEED subsystem: Chorismate biosynthesis

Organism: Ricinus communis. PlantSEED functional roles with their genes and reactions; genes were assigned by protein similarity to curated Arabidopsis enzymes.

2-keto-3-deoxy-D-arabino-heptulosonate-7-phosphate synthase II (EC 2.5.1.54)
  genes: 27940.m000333, 29908.m006063, 29772.m000321
  H2O + Phosphoenolpyruvate + D-Erythrose4-phosphate => Phosphate + DAHP
3-dehydroquinate synthase (EC 4.2.3.4)
  genes: 29656.m000470
  DAHP => Phosphate + 5-Dehydroquinate
3-dehydroquinate dehydratase I (EC 4.2.1.10)
  genes: 30128.m008683, 30128.m008685, 29647.m002035, 30128.m008684, 29726.m003976
  5-Dehydroquinate <=> H2O + 3-Dehydroshikimate
Shikimate 5-dehydrogenase I alpha (EC 1.1.1.25)
  genes: 30128.m008683, 30128.m008685, 29647.m002035, 30128.m008684, 29726.m003976
  NADP + Shikimate <=> NADPH + H+ + 3-Dehydroshikimate
Shikimate kinase I (EC 2.7.1.71)
  genes: 28644.m000929, 28256.m000141, 37321.m000013
  ATP + Shikimate <=> ADP + H+ + 3-phosphoshikimate
5-Enolpyruvylshikimate-3-phosphate synthase (EC 2.5.1.19)
  genes: 30174.m008859
  Phosphoenolpyruvate + 3-phosphoshikimate <=> Phosphate + 5-O--1-Carboxyvinyl-3-phosphoshikimate
Chorismate synthase (EC 4.2.3.5)
  genes: 28327.m000358
  5-O--1-Carboxyvinyl-3-phosphoshikimate => Phosphate + Chorismate

Class: Amino acids

MetaCyc pathways covered: chorismate biosynthesis I; chorismate biosynthesis from 3-dehydroquinate